EMBL GEMs Flectobacillus major DSM 103: PHAs Metabolism
Organism: Flectobacillus major DSM 103
4 reactions and 1 gene.
The model file names no subsystems; reactions are grouped by the subsystem or pathway that their identifiers have in BiGG, VMH, KEGG or MetaCyc, so a group may be only a fragment of its pathway.

1. 3 Hydroxyacyl ACPCoA Transacylase (3HAACOAT120)
   (R)-3-Hydroxydodecanoyl-[acyl-carrier protein] + Coenzyme A <=> Acyl carrier protein + (R)-3-Hydroxydodecanoyl-CoA  (cytosol)

2. 3 Hydroxyacyl ACPCoA Transacylase (3HAACOAT80)
   (R)-3-Hydroxyoctanoyl-[acyl-carrier protein] + Coenzyme A <=> Acyl carrier protein + (R)-Hydroxyoctanoyl-CoA  (cytosol)

3. 3R  3 Hydroxyacyl CoANADP oxidoreductase (RHACOAR80), EC 1.1.1.36
   3-Oxooctanoyl-CoA + H+ + Nicotinamide adenine dinucleotide phosphate - reduced <=> Nicotinamide adenine dinucleotide phosphate + (R)-Hydroxyoctanoyl-CoA  (cytosol)
   Genes: WP_026994905.1

4. R  Hydroxyacyl CoANADP oxidoreductase (RHACOAR120)
   3-Oxododecanoyl-CoA + H+ + Nicotinamide adenine dinucleotide phosphate - reduced <=> Nicotinamide adenine dinucleotide phosphate + (R)-3-Hydroxydodecanoyl-CoA  (cytosol)
   Genes: WP_026994905.1